Cell wall organisation > hemicellulose > xylan > modification and degradation > glucuronoxylan 4-O-methyltransferase
Oryza alta, MapMan bin assignment (PLAZA 5.0)

Identifier: 21.2.2.2.3
Parent bin: Cell wall organisation > hemicellulose > xylan > modification and degradation

Genes assigned to this bin (2):
- GWHGAZTO065935
- GWHGAZTO014274
